Organism: Thermus oshimai JL-2. Proteins placed by automatic annotation (unreviewed entries).

Sub-pathway: CDP-diacylglycerol from sn-glycerol 3-phosphate
Step 3 of 3: phosphatidate cytidylyltransferase (EC 2.7.7.41). Genes: Theos_1332 (K7RIY9)
  a 1,2-diacyl-sn-glycero-3-phosphate + CTP + H(+) = a CDP-1,2-diacyl-sn-glycerol + diphosphate [RHEA:16229]

Pathway: CDP-diacylglycerol biosynthesis (phospholipid metabolism) in Thermus oshimai JL-2.
